Fatty acid biosynthesis in Ottowia sp. oral taxon 894
Subsystem of KBase model GCF_001262075.1, a genome-scale metabolic model of Ottowia sp. oral taxon 894. It holds 30 reactions and 12 genes.
The model file names no subsystems; reactions are grouped by the subsystem or pathway that their identifiers have in BiGG, VMH, KEGG or MetaCyc, so a group may be only a fragment of its pathway.

reaction | equation | compartment | EC | gene rule | PMID
rxn06672_c0: biotin-carboxyl-carrier-protein:carbon-dioxide ligase (ADP-forming) | ATP + H2CO3 + Holo-[carboxylase] <=> ADP + Phosphate + H+ + Carboxybiotin-carboxyl-carrier protein | cytosol | 6.3.4.14 | ADJ79_RS12480 and ADJ79_RS12475 | -
rxn05324_c0: Dodecanoyl-[acyl-carrier protein]:malonyl-CoA C-acyltransferase(decarboxylating, oxoacyl- and enoyl-reducing) | NADH + 2 H+ + (2E)-Dodecenoyl-[acp] => NAD + Dodecanoyl-ACP | cytosol | 1.3.1.9, 2.3.1.86 | ADJ79_RS09375 | -
rxn05345_c0: dodecanoyl-[acyl-carrier-protein]:malonyl-[acyl-carrier-protein] C-acyltransferase (decarboxylating) | Dodecanoyl-ACP + Malonyl-acyl-carrierprotein- => CO2 + 3-oxotetradecanoyl-acp + ACP | cytosol | 2.3.1.179, 2.3.1.180, 2.3.1.41 | (ADJ79_RS08360 and ADJ79_RS05055) or ADJ79_RS01955 | -
rxn05342_c0: (3R)-3-Hydroxytetradecanoyl-[acyl-carrier-protein]:NADP+ oxidoreductase | NADP + HMA <=> NADPH + 3-oxotetradecanoyl-acp | cytosol | 1.1.1.100, 2.3.1.85, 2.3.1.86 | ADJ79_RS07540 and ADJ79_RS05065 and ADJ79_RS02990 and ADJ79_RS01815 | -
rxn05458_c0: [Acyl-carrier-protein] acetyltransferase | CoA + H+ + hexadecanoyl-acp <=> Palmitoyl-CoA + ACP | cytosol | - | ADJ79_RS05070 | -
rxn05465_c0: Malonyl-CoA:[acyl-carrier-protein] S-malonyltransferase | H+ + Malonyl-CoA + ACP <=> CoA + Malonyl-acyl-carrierprotein- | cytosol | 2.3.1.39, 2.3.1.85, 2.3.1.86 | ADJ79_RS05070 | -
rxn05346_c0: butyryl-[acyl-carrier protein]:malonyl-[acyl-carrier-protein] C-acyltransferase (decarboxylating) | Butyryl-ACP + Malonyl-acyl-carrierprotein- => CO2 + 3-Oxohexanoyl-[acp] + ACP | cytosol | 2.3.1.179, 2.3.1.180, 2.3.1.41 | (ADJ79_RS08360 and ADJ79_RS05055) or ADJ79_RS01955 | -
rxn05337_c0: (3R)-3-Hydroxyhexanoyl-[acyl-carrier-protein]:NADP+ oxidoreductase | NADP + D-3-Hydroxyhexanoyl-[acp] <=> NADPH + 3-Oxohexanoyl-[acp] | cytosol | 1.1.1.100, 2.3.1.85, 2.3.1.86 | ADJ79_RS07540 and ADJ79_RS05065 and ADJ79_RS02990 and ADJ79_RS01815 | -
rxn05349_c0: acetyl-CoA:[acyl-carrier-protein] S-acetyltransferase | Acetyl-CoA + ACP <=> CoA + Acetyl-ACP | cytosol | 2.3.1.179, 2.3.1.180, 2.3.1.38 | ADJ79_RS08360 and ADJ79_RS05055 | -
rxn05347_c0: Acyl-[acyl-carrier-protein]:malonyl-[acyl-carrier-protein] C-acyltransferase (decarboxylating) | Malonyl-acyl-carrierprotein- + Acetyl-ACP => CO2 + Acetoacetyl-ACP + ACP | cytosol | 2.3.1.179, 2.3.1.180, 2.3.1.41 | (ADJ79_RS08360 and ADJ79_RS05055) or ADJ79_RS01955 | -
rxn05339_c0: (3R)-3-Hydroxybutanoyl-[acyl-carrier protein]:NADP+ oxidoreductase | NADP + (R)-3-Hydroxybutanoyl-[acyl-carrier protein] <=> NADPH + Acetoacetyl-ACP | cytosol | 1.1.1.100, 2.3.1.85, 2.3.1.86 | ADJ79_RS07540 and ADJ79_RS05065 and ADJ79_RS02990 and ADJ79_RS01815 | -
rxn09436_c0: fatty-acyl-ACP synthase (n-C14:0ACP), mitochondrial | H2O + 2 NADP + CO2 + Myristoyl-ACP + ACP => 2 NADPH + 2 H+ + Dodecanoyl-ACP + Malonyl-acyl-carrierprotein- | cytosol | - | - | -
rxn05350_c0: hexanoyl-[acyl-carrier protein]:malonyl-[acyl-carrier-protein] C-acyltransferase (decarboxylating) | H+ + Hexanoyl-ACP + Malonyl-acyl-carrierprotein- => CO2 + 3-oxooctanoyl-acp + ACP | cytosol | 2.3.1.179, 2.3.1.180, 2.3.1.41 | (ADJ79_RS08360 and ADJ79_RS05055) or ADJ79_RS01955 | -
rxn05341_c0: (3R)-3-Hydroxyoctanoyl-[acyl-carrier-protein]:NADP+ oxidoreductase | NADP + (R)-3-Hydroxyoctanoyl-[acyl-carrier protein] <=> NADPH + H+ + 3-oxooctanoyl-acp | cytosol | 1.1.1.100, 2.3.1.85, 2.3.1.86 | ADJ79_RS07540 and ADJ79_RS05065 and ADJ79_RS02990 and ADJ79_RS01815 | -
rxn05348_c0: Decanoyl-[acyl-carrier protein]:malonyl-[acyl-carrier-protein] C-acyltransferase (decarboxylating) | Decanoyl-ACP + Malonyl-acyl-carrierprotein- => CO2 + 3-oxododecanoyl-acp + ACP | cytosol | 2.3.1.179, 2.3.1.180, 2.3.1.41 | (ADJ79_RS08360 and ADJ79_RS05055) or ADJ79_RS01955 | -
rxn05340_c0: (3R)-3-Hydroxydodecanoyl-[acyl-carrier-protein]:NADP+ oxidoreductase | NADP + D-3-Hydroxydodecanoyl-[acp] <=> NADPH + 3-oxododecanoyl-acp | cytosol | 1.1.1.100, 2.3.1.85, 2.3.1.86 | ADJ79_RS07540 and ADJ79_RS05065 and ADJ79_RS02990 and ADJ79_RS01815 | -
rxn05344_c0: Tetradecanoyl-[acyl-carrier protein]:malonyl-[acyl-carrier-protein] C-acyltransferase (decarboxylating) | Myristoyl-ACP + Malonyl-acyl-carrierprotein- => CO2 + 3-oxohexadecanoyl-acp + ACP | cytosol | 2.3.1.179, 2.3.1.180, 2.3.1.41 | (ADJ79_RS08360 and ADJ79_RS05055) or ADJ79_RS01955 | -
rxn05336_c0: (3R)-3-Hydroxypalmitoyl-[acyl-carrier-protein]:NADP+ oxidoreductase | NADP + R-3-hydroxypalmitoyl-acyl-carrierprotein- <=> NADPH + 3-oxohexadecanoyl-acp | cytosol | 1.1.1.100, 2.3.1.85, 2.3.1.86 | ADJ79_RS07540 and ADJ79_RS05065 and ADJ79_RS02990 and ADJ79_RS01815 | -
rxn05343_c0: Octanoyl-[acyl-carrier protein]:malonyl-[acyl-carrier-protein] C-acyltransferase (decarboxylating) | Octanoyl-ACP + Malonyl-acyl-carrierprotein- => CO2 + 3-oxodecanoyl-acp + ACP | cytosol | 2.3.1.179, 2.3.1.180, 2.3.1.41 | (ADJ79_RS08360 and ADJ79_RS05055) or ADJ79_RS01955 | -
rxn05338_c0: (3R)-3-Hydroxydecanoyl-[acyl-carrier-protein]:NADP+ oxidoreductase | NADP + (R)-3-Hydroxydecanoyl-[acyl-carrier protein] <=> NADPH + H+ + 3-oxodecanoyl-acp | cytosol | 1.1.1.100, 2.3.1.85, 2.3.1.86 | ADJ79_RS07540 and ADJ79_RS05065 and ADJ79_RS02990 and ADJ79_RS01815 | -
rxn05327_c0: Decanoyl-[acyl-carrier protein]:malonyl-CoA C-acyltransferase(decarboxylating, oxoacyl- and enoyl-reducing) | NADH + 2 H+ + (2E)-Decenoyl-[acp] => NAD + Decanoyl-ACP | cytosol | 1.3.1.9, 2.3.1.86 | ADJ79_RS09375 | -
rxn05322_c0: Butyryl-[acyl-carrier protein]:malonyl-CoA C-acyltransferase(decarboxylating, oxoacyl- and enoyl-reducing) | NADH + 2 H+ + But-2-enoyl-[acyl-carrier protein] => NAD + Butyryl-ACP | cytosol | 1.3.1.9, 2.3.1.86 | ADJ79_RS09375 | -
rxn07579_c0: rxn07579 | NADH + H+ + (2E)-Octadecenoyl-[acp] <=> NAD + Stearoyl-[acyl-carrier protein] | cytosol | 1.3.1.-, 1.3.1.9 | ADJ79_RS09375 | -
rxn09450_c0: fatty-acid--CoA ligase (hexadecenoate), peroxisomal | ATP + CoA + hexadecenoate => PPi + AMP + Hexadecenoyl-CoA | cytosol | - | ADJ79_RS04910 | -
rxn05325_c0: Octanoyl-[acyl-carrier protein]:malonyl-CoA C-acyltransferase(decarboxylating, oxoacyl- and enoyl-reducing) | NADH + H+ + (2E)-Octenoyl-[acp] => NAD + Octanoyl-ACP | cytosol | 1.3.1.9, 2.3.1.86 | ADJ79_RS09375 | -
rxn00947_c0: Palmitate:CoA ligase (AMP-forming) | ATP + CoA + Palmitate => PPi + AMP + H+ + Palmitoyl-CoA | cytosol | 6.2.1.3 | ADJ79_RS04910 | -
rxn05328_c0: Hexadecanoyl-[acyl-carrier protein]:malonyl-CoA C-acyltransferase(decarboxylating, oxoacyl- and enoyl-reducing) | NADH + H+ + (2E)-Hexadecenoyl-[acp] => NAD + hexadecanoyl-acp | cytosol | 1.3.1.9, 2.3.1.86 | ADJ79_RS09375 | -
rxn05323_c0: Tetradecanoyl-[acyl-carrier protein]:malonyl-CoA C-acyltransferase(decarboxylating, oxoacyl- and enoyl-reducing) | NADH + 2 H+ + (2E)-Tetradecenoyl-[acp] => NAD + Myristoyl-ACP | cytosol | 1.3.1.9, 2.3.1.86 | ADJ79_RS09375 | -
rxn05326_c0: Hexanoyl-[acyl-carrier protein]:malonyl-CoA C-acyltransferase(decarboxylating, oxoacyl- and enoyl-reducing) | NADH + H+ + (2E)-Hexenoyl-[acp] => NAD + Hexanoyl-ACP | cytosol | 1.3.1.9, 2.3.1.86 | ADJ79_RS09375 | -
rxn09460_c0: Myristicoyl-CoA desaturase (n-C14:0CoA -> n-C14:1CoA) | 2 H2O + NADP + Tetradecenoyl-CoA => NADPH + O2 + 2 H+ + Myristoyl-CoA | cytosol | - | - | -